Pathway: Teichoic acid biosynthesis - Candidatus Vesicomyidisocius calyptogenae
KEGG pathway vok00552
Organism: Candidatus Vesicomyidisocius calyptogenae (Prokaryotes > Bacteria > other Gammaproteobacteria > Vesicomyidisocius)
Derived from the reference map by orthology, which does not show that the pathway is active here.
Class: Metabolism > Glycan biosynthesis and metabolism

[Reactions]
* di-trans,poly-cis-Undecaprenyl diphosphate => di-trans,poly-cis-Undecaprenyl phosphate. di-trans,poly-cis-Undecaprenyl diphosphate + H2O <=> di-trans,poly-cis-Undecaprenyl phosphate + Orthophosphate (R05627, EC 3.6.1.27). Catalysed by undecaprenyl-diphosphatase: bacA (COSY_0409).
